EMBL GEMs Paraoerskovia marina DSM 21750: Lipids
Organism: Paraoerskovia marina DSM 21750
4 reactions and 1 gene.
The model file names no subsystems; reactions are grouped by the subsystem or pathway that their identifiers have in BiGG, VMH, KEGG or MetaCyc, so a group may be only a fragment of its pathway.

1. Acetyl CoA C acyltransferase  decanoyl CoA (ACACT5r_1), EC 2.3.1.16
   Acetyl-CoA + Decanoyl CoA ⇌ 3-Oxododecanoyl-CoA + Coenzyme A  (cytosol)
   Genes: WP_029253534.1

2. Acetyl CoA C acyltransferase  dodecanoyl CoA (ACACT6r_1)
   Acetyl-CoA + Dodecanoyl CoA n C120CoA ⇌ 3-Oxotetradecanoyl-CoA + Coenzyme A  (cytosol)
   Genes: WP_029253534.1

3. Acyl CoA dehydrogenase  decanoyl CoA (ACOAD4_1), EC 1.1.1, 1.3.99.3
   Nicotinamide adenine dinucleotide + Decanoyl CoA ⇌ Trans-Dec-2-enoyl-CoA + H+ + Nicotinamide adenine dinucleotide - reduced  (cytosol)

4. Acyl CoA dehydrogenase  dodecanoyl CoA (ACOAD5_1)
   Nicotinamide adenine dinucleotide + Dodecanoyl CoA n C120CoA ⇌ H+ + Nicotinamide adenine dinucleotide - reduced + Trans Dodec 2 enoyl CoA  (cytosol)